Protein glycosylation in Parambassis ranga

Class: Protein modification. Proteins placed by automatic annotation (unreviewed entries).

Member: alpha-1,3-mannosyl-glycoprotein 2-beta-N-acetylglucosaminyltransferase (EC 2.4.1.101). Genes: mgat1b (A0A6P7HPV7), mgat1a (A0A6P7I236)
  N(4)-(alpha-D-Man-(1->3)-[alpha-D-Man-(1->3)-[alpha-D-Man-(1->6)]-alpha-D-Man-(1->6)]-beta-D-Man-(1->4)-beta-D-GlcNAc-(1->4)-beta-D-GlcNAc)-L-asparaginyl-[protein] (N-glucan mannose isomer 5A1,2) + UDP-N-acetyl-alpha-D-glucosamine = N(4)-{beta-D-GlcNAc-(1->2)-alpha-D-Man-(1->3)-[alpha-D-Man-(1->3)-[alpha-D-Man-(1->6)]-alpha-D-Man-(1->6)]-beta-D-Man-(1->4)-beta-D-GlcNAc-(1->4)-beta-D-GlcNAc}-L-asparaginyl-[protein] + UDP + H(+) [RHEA:11456]
Member: glycoprotein 6-alpha-L-fucosyltransferase (EC 2.4.1.68). Genes: fut8b (A0A6P7HHA4)
  N(4)-{beta-D-GlcNAc-(1->2)-alpha-D-Man-(1->3)-[beta-D-GlcNAc-(1->2)-alpha-D-Man-(1->6)]-beta-D-Man-(1->4)-beta-D-GlcNAc-(1->4)-beta-D-GlcNAc}-L-asparaginyl-[protein] + GDP-beta-L-fucose = an N(4)-{beta-D-GlcNAc-(1->2)-alpha-D-Man-(1->3)-[beta-D-GlcNAc-(1->2)-alpha-D-Man-(1->6)]-beta-D-Man-(1->4)-beta-D-GlcNAc-(1->4)-[alpha-L-Fuc-(1->6)]-beta-D-GlcNAc}-L-asparaginyl-[protein] + GDP + H(+) [RHEA:12985]
Member: UDP-N-acetylglucosamine--dolichyl-phosphate N-acetylglucosaminephosphotransferase (EC 2.7.8.15). Genes: dpagt1 (A0A6P7JK05)
  a di-trans,poly-cis-dolichyl phosphate + UDP-N-acetyl-alpha-D-glucosamine = an N-acetyl-alpha-D-glucosaminyl-diphospho-di-trans,poly-cis-dolichol + UMP [RHEA:13289]
Member: dolichyldiphosphatase (EC 3.6.1.43). Genes: dolpp1 (A0A6P7JAA5)
  a di-trans,poly-cis-dolichyl diphosphate + H2O = a di-trans,poly-cis-dolichyl phosphate + phosphate + H(+) [RHEA:14385]
Member: xylosylprotein 4-beta-galactosyltransferase (EC 2.4.1.133). Genes: b4galt7 (A0A6P7J4V8)
  3-O-(beta-D-xylosyl)-L-seryl-[protein] + UDP-alpha-D-galactose = 3-O-(beta-D-galactosyl-(1->4)-beta-D-xylosyl)-L-seryl-[protein] + UDP + H(+) [RHEA:15297]
Member: N-acetylgalactosaminide beta-1,3-galactosyltransferase (EC 2.4.1.122). Genes: c1galt1a (A0A6P7HNI5), c1galt1lb (A0A6P7IKC3), c1galt1la (A0A6P7ISK7)
  an N-acetyl-alpha-D-galactosaminyl derivative + UDP-alpha-D-galactose = a beta-D-galactosyl-(1->3)-N-acetyl-alpha-D-galactosaminyl derivative + UDP + H(+) [RHEA:15621]
Member: alpha-1,6-mannosyl-glycoprotein 6-beta-N-acetylglucosaminyltransferase (EC 2.4.1.155). Genes: LOC114426295 (A0A6P7H4T9), mgat5 (A0A6P7HZC0), LOC114436353 (A0A6P7IHI4), mgat5b (A0A6P7IX40), LOC114451634 (A0A6P7K9U6)
  N(4)-{beta-D-GlcNAc-(1->2)-[beta-D-GlcNAc-(1->4)]-alpha-D-Man-(1->3)-[beta-D-GlcNAc-(1->2)-alpha-D-Man-(1->6)]-beta-D-Man-(1->4)-beta-D-GlcNAc-(1->4)-beta-D-GlcNAc}-L-asparaginyl-[protein] + UDP-N-acetyl-alpha-D-glucosamine = N(4)-{beta-D-GlcNAc-(1->2)-[beta-D-GlcNAc-(1->4)]-alpha-D-Man-(1->3)-[beta-D-GlcNAc-(1->2)-[beta-D-GlcNAc-(1->6)]-alpha-D-Man-(1->6)]-beta-D-Man-(1->4)-beta-D-GlcNAc-(1->4)-beta-D-GlcNAc}-L-asparaginyl-[protein] + UDP + H(+) [RHEA:16921]
Member: N-acetyllactosamine synthase (EC 2.4.1.90). Genes: b4galt1l (A0A6P7J6I9), b4galt4 (A0A6P7JIX8), LOC114448245 (A0A6P7JVD6), b4galt2 (A0A6P7K4B5), LOC114453488 (A0A6P7KI96)
  N-acetyl-D-glucosamine + UDP-alpha-D-galactose = beta-D-galactosyl-(1->4)-N-acetyl-D-glucosamine + UDP + H(+) [RHEA:17745]
Member: N-acetyllactosamine synthase (EC 2.4.1.90); neolactotriaosylceramide beta-1,4-galactosyltransferase (EC 2.4.1.275); beta-N-acetylglucosaminylglycopeptide beta-1,4-galactosyltransferase (EC 2.4.1.38). Genes: b4galt3 (A0A6P7IKN7)
  N-acetyl-D-glucosamine + UDP-alpha-D-galactose = beta-D-galactosyl-(1->4)-N-acetyl-D-glucosamine + UDP + H(+) [RHEA:17745]
  a beta-D-GlcNAc-(1->3)-beta-D-Gal-(1->4)-beta-D-Glc-(1<->1)-Cer(d18:1(4E)) + UDP-alpha-D-galactose = a neolactoside nLc4Cer(d18:1(4E)) + UDP + H(+) [RHEA:31499]
  an N-acetyl-beta-D-glucosaminyl derivative + UDP-alpha-D-galactose = a beta-D-galactosyl-(1->4)-N-acetyl-beta-D-glucosaminyl derivative + UDP + H(+) [RHEA:22932]
  a neolactoside IV(3)-beta-GlcNAc-nLc4Cer + UDP-alpha-D-galactose = a neolactoside nLc6Cer + UDP + H(+) [RHEA:62548]
  a beta-D-glucosylceramide + UDP-alpha-D-galactose = a beta-D-galactosyl-(1->4)-beta-D-glucosyl-(1<->1)-ceramide + UDP + H(+) [RHEA:62552]
Member: N-acetylglucosaminyl-proteoglycan 4-beta-glucuronosyltransferase (EC 2.4.1.225); glucuronosyl-N-acetylglucosaminyl-proteoglycan 4-alpha-N-acetylglucosaminyltransferase (EC 2.4.1.224). Genes: LOC114429756 (A0A6P7HJM3), ext1c (A0A6P7I0N2), ext1b (A0A6P7JP16), LOC114448471 (A0A6P7JX53)
  3-O-{alpha-D-GlcNAc-[(1->4)-beta-D-GlcA-(1->4)-alpha-D-GlcNAc](n)-(1->4)-beta-D-GlcA-(1->3)-beta-D-Gal-(1->3)-beta-D-Gal-(1->4)-beta-D-Xyl}-L-seryl-[protein] + UDP-alpha-D-glucuronate = 3-O-{[(1->4)-beta-D-GlcA-(1->4)-alpha-D-GlcNAc](n+1)-(1->4)-beta-D-GlcA-(1->3)-beta-D-Gal-(1->3)-beta-D-Gal-(1->4)-beta-D-Xyl}-L-seryl-[protein] + UDP + H(+) [RHEA:20908]
  3-O-{[(1->4)-beta-D-GlcA-(1->4)-alpha-D-GlcNAc](n)-(1->4)-beta-D-GlcA-(1->3)-beta-D-Gal-(1->3)-beta-D-Gal-(1->4)-beta-D-Xyl}-L-seryl-[protein] + UDP-N-acetyl-alpha-D-glucosamine = 3-O-{alpha-D-GlcNAc-[(1->4)-beta-D-GlcA-(1->4)-alpha-D-GlcNAc](n)-(1->4)-beta-D-GlcA-(1->3)-beta-D-Gal-(1->3)-beta-D-Gal-(1->4)-beta-D-Xyl}-L-seryl-[protein] + UDP + H(+) [RHEA:16213]
Member: dolichyl-phosphate beta-D-mannosyltransferase (EC 2.4.1.83). Genes: dpm1 (A0A6P7I9S6)
  a di-trans,poly-cis-dolichyl phosphate + GDP-alpha-D-mannose = a di-trans,poly-cis-dolichyl beta-D-mannosyl phosphate + GDP [RHEA:21184]
Member: dolichyl-diphosphooligosaccharide--protein glycotransferase (EC 2.4.99.18). Genes: LOC114431650 (A0A6P7HHD0), stt3a (A0A6P7JQ87), LOC114449113 (A0A6P7K3L3)
  a di-trans,poly-cis-dolichyl diphosphooligosaccharide + L-asparaginyl-[protein] = N(4)-(oligosaccharide-(1->4)-N-acetyl-beta-D-glucosaminyl-(1->4)-N-acetyl-beta-D-glucosaminyl)-L-asparaginyl-[protein] + a di-trans,poly-cis-dolichyl diphosphate + H(+) [RHEA:22980]
Member: galactosylgalactosylxylosylprotein 3-beta-glucuronosyltransferase (EC 2.4.1.135). Genes: b3gat1a (A0A6P7JDT5), b3gat1b (A0A6P7JJX4), LOC114447678 (A0A6P7JSH7), b3gat3 (A0A6P7K7V7)
  3-O-(beta-D-galactosyl-(1->3)-beta-D-galactosyl-(1->4)-beta-D-xylosyl)-L-seryl-[protein] + UDP-alpha-D-glucuronate = 3-O-(beta-D-GlcA-(1->3)-beta-D-Gal-(1->3)-beta-D-Gal-(1->4)-beta-D-Xyl)-L-seryl-[protein] + UDP + H(+) [RHEA:24168]
Member: GDP-Man:Man2GlcNAc2-PP-dolichol alpha-1,6-mannosyltransferase (EC 2.4.1.257); GDP-Man:Man1GlcNAc2-PP-dolichol alpha-1,3-mannosyltransferase (EC 2.4.1.132). Genes: alg2 (A0A6P7JYH6)
  an alpha-D-Man-(1->3)-beta-D-Man-(1->4)-beta-D-GlcNAc-(1->4)-alpha-D-GlcNAc-diphospho-di-trans,poly-cis-dolichol + GDP-alpha-D-mannose = an alpha-D-Man-(1->3)-[alpha-D-Man-(1->6)]-beta-D-Man-(1->4)-beta-D-GlcNAc-(1->4)-alpha-D-GlcNAc-diphospho-di-trans,poly-cis-dolichol + GDP + H(+) [RHEA:29519]
  a beta-D-Man-(1->4)-beta-D-GlcNAc-(1->4)-alpha-D-GlcNAc-diphospho-di-trans,poly-cis-dolichol + GDP-alpha-D-mannose = an alpha-D-Man-(1->3)-beta-D-Man-(1->4)-beta-D-GlcNAc-(1->4)-alpha-D-GlcNAc-diphospho-di-trans,poly-cis-dolichol + GDP + H(+) [RHEA:29515]
Member: GDP-Man:Man3GlcNAc2-PP-dolichol alpha-1,2-mannosyltransferase (EC 2.4.1.131). Genes: LOC114426631 (A0A6P7H4E3), alg11 (A0A6P7HVY8)
  an alpha-D-Man-(1->3)-[alpha-D-Man-(1->6)]-beta-D-Man-(1->4)-beta-D-GlcNAc-(1->4)-alpha-D-GlcNAc-diphospho-di-trans,poly-cis-dolichol + 2 GDP-alpha-D-mannose = an alpha-D-Man-(1->2)-alpha-D-Man-(1->2)-alpha-D-Man-(1->3)-[alpha-D-Man-(1->6)]-beta-D-Man-(1->4)-beta-D-GlcNAc-(1->4)-alpha-D-GlcNAc-diphospho-di-trans,poly-cis-dolichol + 2 GDP + 2 H(+) [RHEA:29523]
Member: dolichyl-P-Man:Man5GlcNAc2-PP-dolichol alpha-1,3-mannosyltransferase (EC 2.4.1.258). Genes: alg3 (A0A6P7K8S6)
  an alpha-D-Man-(1->2)-alpha-D-Man-(1->2)-alpha-D-Man-(1->3)-[alpha-D-Man-(1->6)]-beta-D-Man-(1->4)-beta-D-GlcNAc-(1->4)-alpha-D-GlcNAc-diphospho-di-trans,poly-cis-dolichol + a di-trans,poly-cis-dolichyl beta-D-mannosyl phosphate = an alpha-D-Man-(1->2)-alpha-D-Man-(1->2)-alpha-D-Man-(1->3)-[alpha-D-Man-(1->3)-alpha-D-Man-(1->6)]-beta-D-Man-(1->4)-beta-D-GlcNAc-(1->4)-alpha-D-GlcNAc-diphospho-di-trans,poly-cis-dolichol + a di-trans,poly-cis-dolichyl phosphate + H(+) [RHEA:29527]
Member: dolichyl-P-Man:Man7GlcNAc2-PP-dolichol alpha-1,6-mannosyltransferase (EC 2.4.1.260). Genes: alg12 (A0A6P7HM19)
  an alpha-D-Man-(1->2)-alpha-D-Man-(1->2)-alpha-D-Man-(1->3)-[alpha-D-Man-(1->2)-alpha-D-Man-(1->3)-alpha-D-Man-(1->6)]-beta-D-Man-(1->4)-beta-D-GlcNAc-(1->4)-alpha-D-GlcNAc-diphospho-di-trans,poly-cis-dolichol + a di-trans,poly-cis-dolichyl beta-D-mannosyl phosphate = an alpha-D-Man-(1->2)-alpha-D-Man-(1->2)-alpha-D-Man-(1->3)-[alpha-D-Man-(1->2)-alpha-D-Man-(1->3)-[alpha-D-Man-(1->6)]-alpha-D-Man-(1->6)]-beta-D-Man-(1->4)-beta-D-GlcNAc-(1->4)-alpha-D-GlcNAc-diphospho-di-trans,poly-cis-dolichol + a di-trans,poly-cis-dolichyl phosphate + H(+) [RHEA:29535]
Member: dolichyl-P-Glc:Man9GlcNAc2-PP-dolichol alpha-1,3-glucosyltransferase (EC 2.4.1.267). Genes: alg6 (A0A6P7IJA2)
  an alpha-D-Man-(1->2)-alpha-D-Man-(1->2)-alpha-D-Man-(1->3)-[alpha-D-Man-(1->2)-alpha-D-Man-(1->3)-[alpha-D-Man-(1->2)-alpha-D-Man-(1->6)]-alpha-D-Man-(1->6)]-beta-D-Man-(1->4)-beta-D-GlcNAc-(1->4)-alpha-D-GlcNAc-diphospho-di-trans,poly-cis-dolichol + a di-trans,poly-cis-dolichyl beta-D-glucosyl phosphate = an alpha-D-Glc-(1->3)-alpha-D-Man-(1->2)-alpha-D-Man-(1->2)-alpha-D-Man-(1->3)-[alpha-D-Man-(1->2)-alpha-D-Man-(1->3)-[alpha-D-Man-(1->2)-alpha-D-Man-(1->6)]-alpha-D-Man-(1->6)]-beta-D-Man-(1->4)-beta-D-GlcNAc-(1->4)-alpha-D-GlcNAc-diphospho-di-trans,poly-cis-dolichol + a di-trans,poly-cis-dolichyl phosphate + H(+) [RHEA:30635]
Member: glucosylceramide beta-1,4-galactosyltransferase (EC 2.4.1.274). Genes: b4galt6 (A0A6P7HVX0), b4galt5 (A0A6P7IBJ8)
  a beta-D-glucosyl-(1<->1')-N-acylsphing-4-enine + UDP-alpha-D-galactose = a beta-D-Gal-(1->4)-beta-D-Glc-(1<->1)-Cer(d18:1(4E)) + UDP + H(+) [RHEA:31495]
Member: protein O-mannose beta-1,4-N-acetylglucosaminyltransferase (EC 2.4.1.312). Genes: pomgnt2 (A0A6P7K0X0)
  3-O-(alpha-D-mannosyl)-L-threonyl-[protein] + UDP-N-acetyl-alpha-D-glucosamine = 3-O-(N-acetyl-beta-D-glucosaminyl-(1->4)-alpha-D-mannosyl)-L-threonyl-[protein] + UDP + H(+) [RHEA:37663]
Member. Genes: b4gat1 (A0A6P7K6T5)
  3-O-[beta-D-Xyl-(1->4)-Rib-ol-P-Rib-ol-P-3-beta-D-GalNAc-(1->3)-beta-D-GlcNAc-(1->4)-(O-6-P-alpha-D-Man)]-Thr-[protein] + UDP-alpha-D-glucuronate = 3-O-[beta-D-GlcA-(1->3)-beta-D-Xyl-(1->4)-Rib-ol-P-Rib-ol-P-3-beta-D-GalNAc-(1->3)-beta-D-GlcNAc-(1->4)-(O-6-P-alpha-D-Man)]-Thr-[protein] + UDP + H(+) [RHEA:46860]
Member: polypeptide N-acetylgalactosaminyltransferase (EC 2.4.1.41). Genes: galnt16 (A0A6P7H6V8), galnt14 (A0A6P7HDJ2), galnt3 (A0A6P7HMQ9), galnt2 (A0A6P7IAL7), galnt6 (A0A6P7IGT4), LOC114445785 (A0A6P7JIU6), LOC114446164 (A0A6P7JKL5), galnt11 (A0A6P7KHX7)
  L-threonyl-[protein] + UDP-N-acetyl-alpha-D-galactosamine = a 3-O-[N-acetyl-alpha-D-galactosaminyl]-L-threonyl-[protein] + UDP + H(+) [RHEA:52424]
  L-seryl-[protein] + UDP-N-acetyl-alpha-D-galactosamine = a 3-O-[N-acetyl-alpha-D-galactosaminyl]-L-seryl-[protein] + UDP + H(+) [RHEA:23956]
Member: ditrans,polycis-polyprenyl diphosphate synthase [(2E,6E)-farnesyl diphosphate specific] (EC 2.5.1.87). Genes: nus1 (A0A6P7HSE1)
  n isopentenyl diphosphate + (2E,6E)-farnesyl diphosphate = a di-trans,poly-cis-polyprenyl diphosphate + n diphosphate [RHEA:53008]
Member: dolichyl-phosphate-mannose--protein mannosyltransferase (EC 2.4.1.109). Genes: pomt2 (A0A6P7HKS4), pomt1 (A0A6P7IZV3)
  a di-trans,poly-cis-dolichyl beta-D-mannosyl phosphate + L-threonyl-[protein] = 3-O-(alpha-D-mannosyl)-L-threonyl-[protein] + a di-trans,poly-cis-dolichyl phosphate + H(+) [RHEA:53396]
  a di-trans,poly-cis-dolichyl beta-D-mannosyl phosphate + L-seryl-[protein] = 3-O-(alpha-D-mannosyl)-L-seryl-[protein] + a di-trans,poly-cis-dolichyl phosphate + H(+) [RHEA:17377]
Member: D-ribitol-5-phosphate cytidylyltransferase (EC 2.7.7.40). Genes: crppa (A0A6P7JZY0)
  D-ribulose 5-phosphate + CTP + H(+) = CDP-D-ribulose + diphosphate [RHEA:53612]
  D-ribitol 5-phosphate + CTP + H(+) = CDP-L-ribitol + diphosphate [RHEA:12456]
  D-ribose 5-phosphate + CTP + H(+) = CDP-D-ribose + diphosphate [RHEA:53872]
Member. Genes: pomgnt1 (A0A6P7HX93)
  3-O-(alpha-D-mannosyl)-L-threonyl-[protein] + UDP-N-acetyl-alpha-D-glucosamine = 3-O-(N-acetyl-beta-D-glucosaminyl-(1->2)-alpha-D-mannosyl)-L-threonyl-[protein] + UDP + H(+) [RHEA:54128]
Member. Genes: LOC114441420 (A0A6P7J0T1)
  an N-acetyl-alpha-neuraminyl-(2->3)-beta-D-galactosyl-(1->4)-N-acetyl-beta-D-glucosaminyl derivative + GDP-beta-L-fucose = an alpha-Neu5Ac-(2->3)-beta-D-Gal-(1->4)-[alpha-L-Fuc-(1->3)]-beta-D-GlcNAc derivative + GDP + H(+) [RHEA:56076]
Member: 4-galactosyl-N-acetylglucosaminide 3-alpha-L-fucosyltransferase (EC 2.4.1.152). Genes: fut9a (A0A6P7H8Q0)
  an N-acetyl-alpha-neuraminyl-(2->3)-beta-D-galactosyl-(1->4)-N-acetyl-beta-D-glucosaminyl derivative + GDP-beta-L-fucose = an alpha-Neu5Ac-(2->3)-beta-D-Gal-(1->4)-[alpha-L-Fuc-(1->3)]-beta-D-GlcNAc derivative + GDP + H(+) [RHEA:56076]
  a beta-D-galactosyl-(1->4)-N-acetyl-beta-D-glucosaminyl derivative + GDP-beta-L-fucose = a beta-D-galactosyl-(1->4)-[alpha-L-fucosyl-(1->3)]-N-acetyl-beta-D-glucosaminyl derivative + GDP + H(+) [RHEA:14257]
  a neolactoside nLc4Cer + GDP-beta-L-fucose = a neolactoside III(3)-alpha-Fuc-nLc4Cer + GDP + H(+) [RHEA:48376]
  an alpha-Neu5Ac-(2->3)-beta-D-Gal-(1->4)-beta-D-GlcNAc-(1->3)-beta-D-Gal-(1->4)-beta-D-GlcNAc derivative + GDP-beta-L-fucose = an alpha-Neu5Ac-(2->3)-beta-D-Gal-(1->4)-beta-D-GlcNAc-(1->3)-beta-D-Gal-(1->4)-[alpha-L-Fuc-(1->3)]-beta-D-GlcNAc derivative + GDP + H(+) [RHEA:68044]
  beta-D-Gal-(1->4)-beta-D-GlcNAc-(1->3)-beta-D-Gal-(1->4)-D-Glc + GDP-beta-L-fucose = beta-D-Gal-(1->4)-[alpha-L-Fuc-(1->3)]-beta-D-GlcNAc-(1->3)-beta-D-Gal-(1->4)-D-Glc + GDP + H(+) [RHEA:77187]
  alpha-D-galactosyl-(1->3)-beta-D-galactosyl-(1->4)-N-acetyl-beta-D-glucosaminyl-(1->3)-beta-D-galactosyl-(1->4)-beta-D-glucosyl-(1<->1')-ceramide + GDP-beta-L-fucose = a neolactoside IV(3)-alpha-Gal,III(3)-alpha-Fuc-nLc4Cer + GDP + H(+) [RHEA:48380]
  an alpha-L-Fuc-(1->2)-beta-D-Gal-(1->4)-beta-D-GlcNAc derivative + GDP-beta-L-fucose = an alpha-L-Fuc-(1->2)-beta-D-Gal-(1->4)-[alpha-L-Fuc-(1->3)]-beta-D-GlcNAc derivative + GDP + H(+) [RHEA:77191]
  alpha-N-glycoloylneuraminosyl-(2->3)-beta-D-galactosyl-(1->4)-N-acetyl-beta-D-glucosaminyl-(1->3)-beta-D-galactosyl-(1->4)-N-acetyl-beta-D-glucosaminyl-(1->3)-beta-D-galactosyl-(1->4)-beta-D-glucosyl-(1<->1')-ceramide + GDP-beta-L-fucose = alpha-N-glycoloylneuraminosyl-(2->3)-beta-D-galactosyl-(1->4)-N-acetyl-beta-D-glucosaminyl-(1->3)-beta-D-galactosyl-(1->4)-[alpha-L-fucosyl-(1->3)]-N-acetyl-beta-D-glucosaminyl-(1->3)-beta-D-galactosyl-(1->4)-beta-D-glucosyl-(1<->1')-ceramide + GDP + H(+) [RHEA:48388]
Member. Genes: uggt2 (A0A6P7H1I4), uggt1 (A0A6P7HK49)
  N(4)-(alpha-D-Man-(1->2)-alpha-D-Man-(1->2)-alpha-D-Man-(1->3)-[alpha-D-Man-(1->2)-alpha-D-Man-(1->3)-[alpha-D-Man-(1->2)-alpha-D-Man-(1->6)]-alpha-D-Man-(1->6)]-beta-D-Man-(1->4)-beta-D-GlcNAc-(1->4)-beta-D-GlcNAc)-L-asparaginyl-[protein] (N-glucan mannose isomer 9A1,2,3B1,2,3) + UDP-alpha-D-glucose = N(4)-(alpha-D-Glc-(1->3)-alpha-D-Man-(1->2)-alpha-D-Man-(1->2)-alpha-D-Man-(1->3)-[alpha-D-Man-(1->2)-alpha-D-Man-(1->3)-[alpha-D-Man-(1->2)-alpha-D-Man-(1->6)]-alpha-D-Man-(1->6)]-beta-D-Man-(1->4)-beta-D-GlcNAc-(1->4)-beta-D-GlcNAc)-L-asparaginyl-[protein] + UDP + H(+) [RHEA:61304]
Member: peptide-O-fucosyltransferase (EC 2.4.1.221). Genes: pofut4 (A0A6P7J372)
  L-seryl-[protein] + GDP-beta-L-fucose = 3-O-(alpha-L-fucosyl)-L-seryl-[protein] + GDP + H(+) [RHEA:63644]
  L-threonyl-[protein] + GDP-beta-L-fucose = 3-O-(alpha-L-fucosyl)-L-threonyl-[protein] + GDP + H(+) [RHEA:70491]
Member: peptide-O-fucosyltransferase (EC 2.4.1.221); 4-galactosyl-N-acetylglucosaminide 3-alpha-L-fucosyltransferase (EC 2.4.1.152). Genes: LOC114445266 (A0A6P7JGI6)
  L-seryl-[protein] + GDP-beta-L-fucose = 3-O-(alpha-L-fucosyl)-L-seryl-[protein] + GDP + H(+) [RHEA:63644]
  L-threonyl-[protein] + GDP-beta-L-fucose = 3-O-(alpha-L-fucosyl)-L-threonyl-[protein] + GDP + H(+) [RHEA:70491]
  an N-acetyl-alpha-neuraminyl-(2->3)-beta-D-galactosyl-(1->4)-N-acetyl-beta-D-glucosaminyl derivative + GDP-beta-L-fucose = an alpha-Neu5Ac-(2->3)-beta-D-Gal-(1->4)-[alpha-L-Fuc-(1->3)]-beta-D-GlcNAc derivative + GDP + H(+) [RHEA:56076]
  a beta-D-galactosyl-(1->4)-N-acetyl-beta-D-glucosaminyl derivative + GDP-beta-L-fucose = a beta-D-galactosyl-(1->4)-[alpha-L-fucosyl-(1->3)]-N-acetyl-beta-D-glucosaminyl derivative + GDP + H(+) [RHEA:14257]
  an alpha-Neu5Ac-(2->3)-beta-D-Gal-(1->4)-beta-D-GlcNAc-(1->3)-beta-D-Gal-(1->4)-beta-D-GlcNAc derivative + GDP-beta-L-fucose = an alpha-Neu5Ac-(2->3)-beta-D-Gal-(1->4)-beta-D-GlcNAc-(1->3)-beta-D-Gal-(1->4)-[alpha-L-Fuc-(1->3)]-beta-D-GlcNAc derivative + GDP + H(+) [RHEA:68044]
  an alpha-Neu5Ac-(2->3)-beta-D-Gal-(1->4)-beta-D-GlcNAc6S derivative + GDP-beta-L-fucose = an alpha-Neu5Ac-(2->3)-beta-D-Gal-(1->4)-[alpha-L-Fuc-(1->3)]-beta-D-GlcNAc6S derivative + GDP + H(+) [RHEA:62004]
Member: peptide-O-fucosyltransferase (EC 2.4.1.221). Genes: pofut1 (A0A6P7IK05), pofut4 (A0A6P7J3T9), fut7 (A0A6P7JB02)
  L-threonyl-[protein] + GDP-beta-L-fucose = 3-O-(alpha-L-fucosyl)-L-threonyl-[protein] + GDP + H(+) [RHEA:70491]
  L-seryl-[protein] + GDP-beta-L-fucose = 3-O-(alpha-L-fucosyl)-L-seryl-[protein] + GDP + H(+) [RHEA:63644]
Member: polyprenal reductase (EC 1.3.1.94); 3-oxo-5alpha-steroid 4-dehydrogenase (NADP(+)) (EC 1.3.1.22). Genes: srd5a3 (A0A6P7I633)
  a di-trans,poly-cis-dolichal + NADP(+) = a di-trans,poly-cis-polyprenal + NADPH + H(+) [RHEA:80727]
  17beta-hydroxy-5alpha-androstan-3-one + NADP(+) = testosterone + NADPH + H(+) [RHEA:50820]
  androst-4-ene-3,17-dione + NADPH + H(+) = 5alpha-androstan-3,17-dione + NADP(+) [RHEA:50816]
  a 3-oxo-5alpha-steroid + NADP(+) = a 3-oxo-Delta(4)-steroid + NADPH + H(+) [RHEA:54384]
Other members. Genes: LOC114426471 (A0A6P7H5T7), galnt5 (A0A6P7H7F3), galnt12 (A0A6P7HC06), galnt13 (A0A6P7HCP7), tmtc4 (A0A6P7HE90), tmtc1 (A0A6P7HIN8), dpm3 (A0A6P7HN75), tmtc2a (A0A6P7HQ54), poc1bl (A0A6P7HT87), galnt7 (A0A6P7HZ32), mgat2 (A0A6P7HZ62), rpn2 (A0A6P7HZC2), LOC114429185 (A0A6P7HZD9), galnt18b (A0A6P7HZM7), tusc3 (A0A6P7I107), galnt18a (A0A6P7I667), LOC114437353 (A0A6P7I6R8), LOC114432573 (A0A6P7I7X0), ddost (A0A6P7IBU3), rpn1 (A0A6P7IGB7), tmtc2b (A0A6P7ILG7), LOC114439167 (A0A6P7IMP5), LOC114437343 (A0A6P7ISB1), galnt9 (A0A6P7J0N7), ogt.1 (A0A6P7J3G3), magt1 (A0A6P7J7K0), dpm2 (A0A6P7JBA4), galnt17 (A0A6P7JDZ9), alg8 (A0A6P7JI14), alg9 (A0A6P7JLY0), galnt1 (A0A6P7JXV8), dad1 (A0A6P7K2E2), LOC114450615 (A0A6P7K7M4), tmtc3 (A0A6P7K8A4), ostc (A0A6P7K988)
